Organism: Rattus norvegicus (translated from human by orthology)

Regulation collected from pathway and interaction resources:
- A6J4J4 acts on [this gene product] [SPIKE; PMID 17525332]

Target: Ubn2
Identifier: D4A666
Protein name: Ubinuclein-2